# Phenylalanine metabolism - Pseudoalteromonas tunicata
KEGG pathway ptu00360
Organism: Pseudoalteromonas tunicata (Prokaryotes > Bacteria > other Gammaproteobacteria > Pseudoalteromonas)
The steps and any description are KEGG's general ones. This genome's genes are matched to them by orthology.
Class: Metabolism > Amino acid metabolism

Reactions
Phenylpyruvate <=> L-Phenylalanine. L-Phenylalanine + 2-Oxoglutarate <=> Phenylpyruvate + L-Glutamate (R00694, EC 2.6.1.1, 2.6.1.9). Catalysed by aspartate aminotransferase: aspC (PTUN_a1339); histidinol-phosphate aminotransferase: hisC (PTUN_b0833); aspartate aminotransferase: PTUN_a0492.
Phenylpyruvate => 2-Hydroxyphenylacetate. Phenylpyruvate + Oxygen <=> 2-Hydroxyphenylacetate + CO2 (R01372, EC 1.13.11.27). Catalysed by 4-hydroxyphenylpyruvate dioxygenase: hppD (PTUN_a3056).
2-Phenylacetamide => Phenylacetic acid. 2-Phenylacetamide + H2O <=> Phenylacetic acid + Ammonia (R02540, EC 3.5.1.4). Catalysed by amidase: gatA (PTUN_a1884).
L-Phenylalanine => N-Acetyl-L-phenylalanine. Acetyl-CoA + L-Phenylalanine <=> CoA + N-Acetyl-L-phenylalanine (R00693, EC 2.3.1.53). Catalysed by L-phenylalanine/L-methionine N-acetyltransferase: yhhY (PTUN_a2813).
L-Phenylalanine => 2-Phenylacetamide. L-Phenylalanine + Oxygen <=> 2-Phenylacetamide + CO2 (R00698, EC 1.11.1.21). Catalysed by catalase-peroxidase: katG (PTUN_a2481), PTUN_a2700, katG (PTUN_b0361).
L-Phenylalanine => L-Tyrosine. Tetrahydrobiopterin + L-Phenylalanine + Oxygen <=> Dihydrobiopterin + L-Tyrosine + H2O (R01795, EC 1.14.16.1). Catalysed by phenylalanine-4-hydroxylase: phhA (PTUN_a1425).
